Lipopolysaccharide biosynthesis in Cycloclasticus sp. (strain P1)
Subsystem of Path2Models BMID000000142644, a genome-scale metabolic model of Cycloclasticus sp. (strain P1). It holds 19 reactions and 16 genes.
The model assigns no subsystems; reactions are grouped by the KEGG pathway of their KEGG reaction, so a group may be only a fragment of its pathway. Arrows are two-way because the pipeline did not curate directions.

reaction | equation | compartment | EC | gene rule | PMID
D-glycero-beta-D-manno-heptose-7-phosphate aldose-ketose-isomerase | sedoheptulose 7-phosphate(2-) ⇌ D-glycero-beta-D-manno-heptose 7-phosphate | intracellular | 5.3.1.28 | Q91_0577 | -
ATP:D-glycero-beta-D-manno-heptose 7-phosphate 1-phosphotransferase | H(+) + D-glycero-beta-D-manno-heptose 1,7-bisphosphate + ADP ⇌ D-glycero-beta-D-manno-heptose 7-phosphate + ATP | intracellular | 2.7.1.167 | Q91_0173 | -
D-glycero-beta-D-manno-heptose 1,7-bisphosphate 7-phosphohydrolase | D-glycero-beta-D-manno-heptose 1,7-bisphosphate + H2O ⇌ D-glycero-beta-D-manno-heptose 1-phosphate + phosphate | intracellular | 3.1.3.82 | Q91_0020 | -
ATP:D-glycero-beta-D-manno-heptose 1-phosphate adenylyltransferase | H(+) + D-glycero-beta-D-manno-heptose 1-phosphate + ATP ⇌ diphosphate(3-) + ADP-D-glycero-D-manno-heptose(2-) | intracellular | 2.7.7.70 | Q91_0173 | -
ADP-D-glycero-D-manno-heptose 6-epimerase | ADP-D-glycero-D-manno-heptose(2-) ⇌ ADP-L-glycero-beta-D-manno-heptose | intracellular | 5.1.3.20 | Q91_0174 | -
CTP:3-deoxy-D-manno-octulosonate cytidylyltransferase | H(+) + diphosphate(3-) + CMP-3-deoxy-D-manno-octulosonate ⇌ CTP(3-) + 3-deoxy-D-manno-octulosonate | intracellular | 2.7.7.38 | Q91_0847 | -
3-Deoxy-D-manno-octulosonate-8-phosphate 8-phosphohydrolase | phosphate + 3-deoxy-D-manno-octulosonate ⇌ 8-phosphonato-3-deoxy-D-manno-oct-2-ulosonate(3-) + H2O | intracellular | 3.1.3.45 | Q91_1642 | -
phosphoenolpyruvate:D-arabinose-5-phosphate C-(1-carboxyvinyl)transferase (phosphate-hydrolysing, 2-carboxy-2-oxoethyl-forming) | D-arabinose 5-phosphate + H2O + phosphoenolpyruvate ⇌ 8-phosphonato-3-deoxy-D-manno-oct-2-ulosonate(3-) + phosphate | intracellular | 2.5.1.55, 4.1.2.16 | Q91_1029 | -
R05146 | (KDO)2-(lauroyl)-lipid IVA + holo-[acyl-carrier protein] ⇌ a dodecanoyl-[acp] + (KDO)2-lipid IVA | intracellular | 2.3.1.- | Q91_0927 or Q91_1354 | -
CMP-3-deoxy-D-manno-oct-2-ulosonate:(KDO)-lipid IVA 3-deoxy-D-manno-oct-2-ulosonate transferase | H(+) + CMP + (KDO)2-lipid IVA ⇌ (KDO)-lipid IVA + CMP-3-deoxy-D-manno-octulosonate | intracellular | 2.4.99.13 | Q91_0175 | -
CMP-3-deoxy-D-manno-oct-2-ulosonate:lipid IVA 3-deoxy-D-manno-oct-2-ulosonate transferase | H(+) + (KDO)-lipid IVA + CMP ⇌ lipid IVA(4-) + CMP-3-deoxy-D-manno-octulosonate | intracellular | 2.4.99.12 | Q91_0175 | -
ATP:2,3,2',3'-tetrakis(3-hydroxytetradecanoyl)-D-glucosaminyl-beta-D-1,6-glucosaminyl-alpha-phosphate 4-O'-phosphotransferase | H(+) + lipid IVA(4-) + ADP ⇌ lipid A disaccharide + ATP | intracellular | 2.7.1.130 | Q91_0845 | -
UDP-2,3-bis(3-hydroxytetradecanoyl)glucosamine:2,3-bis-(3-hydroxytetradecanoyl)-alpha-D-glucosaminyl-1-phosphate 2,3-bis(3-hydroxytetradecanoyl)-glucosaminyltransferase | H(+) + lipid A disaccharide + UDP ⇌ UDP-2,3-bis(3-hydroxytetradecanoyl)-D-glucosamine(2-) + lipid X(2-) | intracellular | 2.4.1.182 | Q91_1023 | -
UDP-2,3-bis[(3R)-3-hydroxymyristoyl]-alpha-D-glucosamine 2,3-bis[(3R)-3-hydroxymyristoyl]-beta-D-glucosaminyl 1-phosphate phosphohydrolase | 2 H(+) + lipid X(2-) + UMP(2-) ⇌ UDP-2,3-bis(3-hydroxytetradecanoyl)-D-glucosamine(2-) + H2O | intracellular | 3.6.1.54 | Q91_1103 | -
(3R)-3-hydroxymyristoyl-[acyl-carrier protein]:UDP-3-O-[(3R)-3-hydroxymyristoyl]-alpha-D-glucosamine N-acetyltransferase | UDP-2,3-bis(3-hydroxytetradecanoyl)-D-glucosamine(2-) + holo-[acyl-carrier protein] ⇌ (3R)-3-Hydroxytetradecanoyl-[acyl-carrier protein] + UDP-3-O-[(3R)-3-hydroxytetradecanoyl]-D-glucosamine(1-) | intracellular | 2.3.1.191 | Q91_1020 | -
(R)-3-Hydroxytetradecanoly-[acyl-carrier-protein]:UDP-N-acetyl-glucosamine 3-O-(3-hydroxytetradecanoyl)transferase | UDP-3-O-[(3R)-3-hydroxytetradecanoyl]-N-acetyl-alpha-D-glucosamine + holo-[acyl-carrier protein] ⇌ (3R)-3-Hydroxytetradecanoyl-[acyl-carrier protein] + UDP-N-acetyl-alpha-D-glucosamine(2-) | intracellular | 2.3.1.129 | Q91_1022 | -
UDP-3-O-[(3R)-3-hydroxymyristoyl]-N-acetylglucosamine amidohydrolase | H2O + UDP-3-O-[(3R)-3-hydroxytetradecanoyl]-N-acetyl-alpha-D-glucosamine ⇌ UDP-3-O-[(3R)-3-hydroxytetradecanoyl]-D-glucosamine(1-) + acetate | intracellular | 3.5.1.108 | Q91_0372 | -
D-glycero-alpha-D-manno-heptose 1,7-bisphosphate 7-phosphohydrolase | H2O + D-glycero-alpha-D-manno-heptose 1,7-bisphosphate ⇌ D-glycero-alpha-D-manno-heptose 1-phosphate + phosphate | intracellular | 3.1.3.83 | Q91_0020 | -
D-glycero-alpha-D-manno-heptose 7-phosphate aldose-ketose-isomerase | sedoheptulose 7-phosphate(2-) ⇌ D-glycero-alpha-D-manno-heptose 7-phosphate | intracellular | 5.3.1.28 | Q91_0577 | -